MapMan bin: Phytohormone action > ethylene > biosynthesis
Species: Davidia involucrata
Database: MapMan bin assignment (PLAZA 5.0)
Identifier: 11.5.1
Parent bin: Phytohormone action > ethylene
Child terms with annotated genes: Phytohormone action > ethylene > biosynthesis > 1-aminocyclopropane-1-carboxylate (ACC) synthase (6); Phytohormone action > ethylene > biosynthesis > 1-aminocyclopropane-1-carboxylate (ACC) oxidase (7); Phytohormone action > ethylene > biosynthesis > regulatory substrate adaptor of CUL3-BTB E3 ubiquitin ligase (ETO) (5)

Phytohormone action > ethylene > biosynthesis > 1-aminocyclopropane-1-carboxylate (ACC) synthase (6):
- Dinv36741
- Dinv38900
- Dinv42292
- Dinv26967
- Dinv23058
- Dinv39196

Phytohormone action > ethylene > biosynthesis > 1-aminocyclopropane-1-carboxylate (ACC) oxidase (7):
Dinv36754, Dinv42306, Dinv27278, Dinv20115, Dinv13949, Dinv39752, Dinv08715

Phytohormone action > ethylene > biosynthesis > regulatory substrate adaptor of CUL3-BTB E3 ubiquitin ligase (ETO) (5):
- Dinv32888
- Dinv12137
- Dinv28673
- Dinv08444
- Dinv22506
